Pathway: Tyrosine metabolism - Entomomonas sp. E2T0
KEGG pathway ento00350
Organism: Entomomonas sp. E2T0 (Prokaryotes > Bacteria > other Gammaproteobacteria > Entomomonas)
The steps and any description are KEGG's general ones. This genome's genes are matched to them by orthology.
Only part of this genome's gene assignments is listed here.
Class: Metabolism > Amino acid metabolism

Homoprotocatechuate degradation, homoprotocatechuate => 2-oxohept-3-enedioate (module M00533, partly present)
1. 3,4-Dihydroxyphenylacetate <=> 2-Hydroxy-5-carboxymethylmuconate semialdehyde. 3,4-Dihydroxyphenylacetate + Oxygen <=> 2-Hydroxy-5-carboxymethylmuconate semialdehyde (R03303, EC 1.13.11.15). Catalysed by 3,4-dihydroxyphenylacetate 2,3-dioxygenase: hpaD (MTZ49_06620).
2. 2-Hydroxy-5-carboxymethylmuconate semialdehyde <=> 5-Carboxymethyl-2-hydroxymuconate. 2-Hydroxy-5-carboxymethylmuconate semialdehyde + NAD+ + H2O <=> 5-Carboxymethyl-2-hydroxymuconate + NADH + H+ (R04418, EC 1.2.1.60). Catalysed by 5-carboxymethyl-2-hydroxymuconic-semialdehyde dehydrogenase: hpaE (MTZ49_06625).
3. 5-Carboxymethyl-2-hydroxymuconate <=> 5-Carboxy-2-oxohept-3-enedioate (R04379, EC 5.3.3.10). Catalysed by 5-carboxymethyl-2-hydroxymuconate isomerase: MTZ49_06615.
4. 5-Carboxy-2-oxohept-3-enedioate => 2-Hydroxyhepta-2,4-dienedioate. Reaction R04380.
5. 2-Hydroxyhepta-2,4-dienedioate <=> 2-Oxohept-3-enedioate. Reaction R04134.

Further reactions
L-Tyrosine <=> 3-(4-Hydroxyphenyl)pyruvate. L-Tyrosine + 2-Oxoglutarate <=> 3-(4-Hydroxyphenyl)pyruvate + L-Glutamate (R00734, EC 2.6.1.57, 2.6.1.9). Catalysed by histidinol-phosphate aminotransferase: hisC (MTZ49_14960); aromatic-amino-acid transaminase: MTZ49_04210, MTZ49_10195.
4-Hydroxyphenylacetate => 3,4-Dihydroxyphenylacetate. 4-Hydroxyphenylacetate + Oxygen + NADH + H+ <=> 3,4-Dihydroxyphenylacetate + NAD+ + H2O (R02698, EC 1.14.14.9). Catalysed by 4-hydroxyphenylacetate 3-monooxygenase: hpaB (MTZ49_05110), hpaB (MTZ49_06570); flavin reductase (NADH): hpaC (MTZ49_06565).
2-Hydroxyhepta-2,4-dienedioate => 2,4-Dihydroxyhept-2-enedioate. 2-Hydroxyhepta-2,4-dienedioate + H2O <=> 2,4-Dihydroxyhept-2-enedioate (R06897, EC 4.2.1.-). Catalysed by 2-oxo-hept-3-ene-1,7-dioate hydratase: hpaH (MTZ49_06600).
2,4-Dihydroxyhept-2-enedioate => Succinate semialdehyde. Succinate semialdehyde + Pyruvate <=> 2,4-Dihydroxyhept-2-enedioate (R01647, EC 4.1.2.52). Catalysed by 4-hydroxy-2-oxoheptanedioate aldolase: hpaI (MTZ49_06595).
2-Oxohept-3-enedioate => 2,4-Dihydroxyhept-2-enedioate. 2-Oxohept-3-enedioate + H2O <=> 2,4-Dihydroxyhept-2-enedioate (R04132, EC 4.2.1.-). Catalysed by 2-oxo-hept-3-ene-1,7-dioate hydratase: hpaH.
3-Hydroxyphenylacetate => 3,4-Dihydroxyphenylacetate. 3-Hydroxyphenylacetate + Oxygen + NADH + H+ <=> 3,4-Dihydroxyphenylacetate + NAD+ + H2O (R03299, EC 1.14.14.9). Catalysed by 4-hydroxyphenylacetate 3-monooxygenase: hpaB; flavin reductase (NADH): hpaC.
